A KEGG organism pathway
Organism: Lysobacter antibioticus ATCC 29479 (Prokaryotes > Bacteria > other Gammaproteobacteria > Lysobacter)
Derived from the reference map by orthology, which does not show that the pathway is active here.

[Reaction sequence 1]
1. Acetyl-CoA + Oxaloacetate <=> Citrate. Citrate + CoA <=> Acetyl-CoA + H2O + Oxaloacetate (R00351, EC 2.3.3.1). Catalysed by citrate synthase: gltA (GLA29479_4167).
2. Citrate <=> cis-Aconitate. Citrate <=> cis-Aconitate + H2O (R01325, EC 4.2.1.3). Catalysed by aconitate hydratase: acnA (GLA29479_1839); aconitate hydratase 2 / 2-methylisocitrate dehydratase: acnB (GLA29479_1841).
3. cis-Aconitate <=> Isocitrate. Isocitrate <=> cis-Aconitate + H2O (R01900, EC 4.2.1.3). Catalysed by aconitate hydratase: acnA; aconitate hydratase 2 / 2-methylisocitrate dehydratase: acnB.
4. Isocitrate => Glyoxylate. Isocitrate <=> Succinate + Glyoxylate (R00479, EC 4.1.3.1). Catalysed by isocitrate/methylisocitrate lyase: aceA (GLA29479_4492).
5. Acetyl-CoA + Glyoxylate <=> (S)-Malate. (S)-Malate + CoA <=> Acetyl-CoA + H2O + Glyoxylate (R00472, EC 2.3.3.9). Catalysed by malate synthase: aceB (GLA29479_4491).
6. (S)-Malate <=> Oxaloacetate. (S)-Malate + NAD+ <=> Oxaloacetate + NADH + H+ (R00342, EC 1.1.1.37). Catalysed by malate dehydrogenase: mdh (GLA29479_3362).

[Further reactions]
- Acetyl-CoA => Acetoacetyl-CoA. 2 Acetyl-CoA <=> CoA + Acetoacetyl-CoA (R00238, EC 2.3.1.9). Catalysed by acetyl-CoA C-acetyltransferase: GLA29479_3, GLA29479_3838.
- Acetoacetyl-CoA => (R)-3-Hydroxybutanoyl-CoA. (R)-3-Hydroxybutanoyl-CoA + NADP+ <=> Acetoacetyl-CoA + NADPH + H+ (R01977, EC 1.1.1.36). Catalysed by acetoacetyl-CoA reductase: phbB-1 (GLA29479_4834), phbB-2 (GLA29479_4836), phbB-1 (GLA29479_2564).
- 2-Phosphoglycolate => Glycolate. 2-Phosphoglycolate + H2O <=> Glycolate + Orthophosphate (R01334, EC 3.1.3.18). Catalysed by phosphoglycolate phosphatase: GLA29479_4614.
- Glycolate + Oxygen <=> Glyoxylate + Hydrogen peroxide (R00475, EC 1.1.3.15). Catalysed by glycolate dehydrogenase iron-sulfur subunit: GLA29479_2098.
- Hydrogen peroxide => Oxygen. 2 Hydrogen peroxide <=> Oxygen + 2 H2O (R00009, EC 1.11.1.6). Catalysed by catalase: GLA29479_474, katB (GLA29479_2602).
- Glycine => L-Serine. 5,10-Methylenetetrahydrofolate + Glycine + H2O <=> Tetrahydrofolate + L-Serine (R00945, EC 2.1.2.1). Catalysed by glycine hydroxymethyltransferase: glyA2 (GLA29479_4289).
- Hydroxypyruvate => D-Glycerate. D-Glycerate + NAD+ <=> Hydroxypyruvate + NADH + H+ (R01388, EC 1.1.1.81). Catalysed by glyoxylate/hydroxypyruvate/2-ketogluconate reductase: GLA29479_185.
- Hydroxypyruvate => D-Glycerate. D-Glycerate + NADP+ <=> Hydroxypyruvate + NADPH + H+ (R01392, EC 1.1.1.79, 1.1.1.81). Catalysed by glyoxylate/hydroxypyruvate/2-ketogluconate reductase: GLA29479_185.
- D-Glycerate => 3-Phospho-D-glycerate. ATP + D-Glycerate <=> ADP + 3-Phospho-D-glycerate (R01514, EC 2.7.1.31). Catalysed by D-glycerate 3-kinase: GLA29479_743.
- Glycine => Ammonia. Glycine + Tetrahydrofolate + NAD+ <=> 5,10-Methylenetetrahydrofolate + Ammonia + CO2 + NADH + H+ (R01221, EC 1.4.1.27). Catalysed by glycine cleavage system P protein (glycine dehydrogenase): gcvP (GLA29479_800); dihydrolipoyl dehydrogenase: lpdA (GLA29479_1155), lpdA (GLA29479_2330); glycine cleavage system T protein (aminomethyltransferase): gcvT (GLA29479_4385); glycine cleavage system H protein: gcvH (GLA29479_4383).
- Glycolate <=> Glyoxylate. Glycolate + NADP+ <=> Glyoxylate + NADPH + H+ (R00465, EC 1.1.1.79). Catalysed by glyoxylate/hydroxypyruvate/2-ketogluconate reductase: GLA29479_185.
- Glycolate => Glyoxylate. Glycolate + Acceptor <=> Glyoxylate + Reduced acceptor (R00476, EC 1.1.99.14). Catalysed by glycolate dehydrogenase iron-sulfur subunit: GLA29479_2098.
- L-Glutamate => L-Glutamine. ATP + L-Glutamate + Ammonia <=> ADP + Orthophosphate + L-Glutamine (R00253, EC 6.3.1.2). Catalysed by glutamine synthetase: glnA (GLA29479_532).
- Acetate => Acetyl-CoA. ATP + Acetate + CoA <=> AMP + Diphosphate + Acetyl-CoA (R00235, EC 6.2.1.1). Catalysed by acetyl-CoA synthetase: acsA (GLA29479_3315).
- 4-Hydroxy-2-oxoglutarate <=> Pyruvate + Glyoxylate (R00470, EC 4.1.3.42). Catalysed by 2-dehydro-3-deoxyphosphogluconate aldolase / (4S)-4-hydroxy-2-oxoglutarate aldolase: eda (GLA29479_493).
- N-Formylderivatives => Formate. N-Formyl-L-glutamate + H2O <=> Formate + L-Glutamate (R00525, EC 3.5.1.68). Catalysed by N-formylglutamate deformylase: hutG (GLA29479_876).

[Compounds on the reference map, across all species]
Oxygen; CO2; Ammonia; Pyruvate; Acetyl-CoA; L-Glutamate; 2-Oxoglutarate; Hydrogen peroxide; Acetate; Oxaloacetate; Glycine; Succinate; Glyoxylate; Formate; L-Glutamine; L-Serine; Succinyl-CoA; Propanoyl-CoA; Glycerone phosphate; Butanoyl-CoA; (S)-Malate; Citrate; Glycolate; Hydroxypyruvate; 3-Phospho-D-glycerate; Oxalate; D-Glycerate; Glycolaldehyde; Isocitrate; Oxalyl-CoA; Acetoacetyl-CoA; cis-Aconitate; meso-Tartaric acid; 2-Phospho-D-glycerate; (S)-Methylmalonyl-CoA; Formyl-CoA; Crotonoyl-CoA; Pentanoyl-CoA; (R,R)-Tartaric acid; Dihydroxyfumarate; 2-Phosphoglycolate; 4-Hydroxy-2-oxoglutarate; 2-Hydroxy-3-oxopropanoate; D-Ribulose 1,5-bisphosphate; (R)-Methylmalonyl-CoA; Ethylene glycol; Mesaconate; 3-Ethylmalate; 3-Oxalomalate; 3-Propylmalate; Formyl phosphate; 2-Hydroxy-3-oxoadipate; 2-Hydroxy-3-oxosuccinate; trans-2,3-Epoxysuccinate; (R)-3-Hydroxybutanoyl-CoA; L-threo-3-Methylaspartate; L-Malyl-CoA; L-erythro-3-Methylmalyl-CoA; 2-Methylfumaryl-CoA; N-Formylderivatives; (2S)-Ethylmalonyl-CoA; (2S)-Methylsuccinyl-CoA; (2R)-Ethylmalonyl-CoA; D-Ribulose 1-phosphate

This pathway is Glyoxylate and dicarboxylate metabolism - Lysobacter antibioticus ATCC 29479.
KEGG pathway laq00630
Class: Metabolism > Carbohydrate metabolism

[Modules complete in this genome]
- Glyoxylate cycle (M00012)
- Glycine cleavage system (M00621)

[Related pathways]
- Glycolysis / Gluconeogenesis; Citrate cycle (TCA cycle); Pentose phosphate pathway; Ascorbate and aldarate metabolism; Fatty acid degradation; Purine metabolism; Alanine, aspartate and glutamate metabolism; Glycine, serine and threonine metabolism; Pyruvate metabolism; Vitamin B6 metabolism; Nitrogen metabolism
